One subsystem of EMBL GEMs Ndongobacter massiliensis Marseille P3170, a genome-scale metabolic model of Ndongobacter massiliensis Marseille P3170: 3 reactions.
The model file names no subsystems; reactions are grouped by the subsystem or pathway that their identifiers have in BiGG, VMH, KEGG or MetaCyc, so a group may be only a fragment of its pathway.

1. Fatty acid biosynthesis (n-C16:1)
   2 H+ + Malonyl-[acyl-carrier protein] + Myristoyl-ACP (n-C14:0ACP) + NADPH => Acyl carrier protein + CO2 + H2O + Cis-hexadec-9-enoyl-[acyl-carrier protein] (n-C16:1) + NADP+  (cytosol)

2. Fatty acid biosynthesis (n-C18:0)
   3 H+ + Malonyl-[acyl-carrier protein] + 2 NADPH + Palmitoyl-ACP (n-C16:0ACP) => Acyl carrier protein + CO2 + H2O + 2 NADP+ + Octadecanoyl-ACP (n-C18:0ACP)  (cytosol)

3. Fatty acid biosynthesis (n-C18:1)
   2 H+ + Malonyl-[acyl-carrier protein] + NADPH + Palmitoyl-ACP (n-C16:0ACP) => Acyl carrier protein + CO2 + H2O + NADP+ + Cis-octadec-11-enoyl-[acyl-carrier protein] (n-C18:1)  (cytosol)

Subsystem: Fatty acid synthesis